Organism: Utricularia gibba
Source: MapMan bin assignment (PLAZA 5.0)

Component CAP-D2B (2):
unitig_37.g12400, unitig_37.g12399

Component CAP-G2 (1):
unitig_0.g505

Component CAP-H2 (1):
unitig_749.g14080

MapMan bin: Cell cycle organisation > mitosis and meiosis > chromatin condensation > condensin II complex
Identifier: 13.3.1.3
Parent bin: Cell cycle organisation > mitosis and meiosis > chromatin condensation
Child terms with annotated genes: Cell cycle organisation > mitosis and meiosis > chromatin condensation > condensin II complex > component CAP-D2B (2); Cell cycle organisation > mitosis and meiosis > chromatin condensation > condensin II complex > component CAP-G2 (1); Cell cycle organisation > mitosis and meiosis > chromatin condensation > condensin II complex > component CAP-H2 (1)
